A KEGG organism pathway
Organism: Thrips palmi (melon thrips) (Eukaryotes > Animals > Insects > other Insecta)
Projected from a reference pathway through KEGG orthologs, so not all of it need apply to this organism.

## Interactions and regulation (reference wiring, genes placed by orthology)
- Key: -> activation, -| inhibition, => induced expression, =| repressed expression, --- binding, -+- dissociation, ..> indirect effect, -/- lost interaction, ... state change.
- dpp -> sax/117650319 [BMPR1B]
- sax/117650319 [BMPR1B] -> Mad (phosphorylation)
- sax/117650319 [BMPR1B] --- wit/put; fra
- Actbeta -> sax/117650319 [BMPR1B]
- 117644678 [RGMB] --- sax/117650319 [BMPR1B]
- Mad -> Med
- sog -| dpp/gbb
- dpp/gbb -> wit
- 117643409 [NOG] -| dpp/gbb
- 117649996 [BAMBI] -| sax/117650319 [BMPR1B]
- the complex of Med + Mad => emc
- MAN1 -| Mad
- 117649996 [BAMBI] -| babo
- 117650042 [SMAD6] -| Mad
- 117650042 [SMAD6] --- Smurf
- Smurf -| babo
- Med -> the complex of Dp + 117639093 [E2F4_5] + 117642732 [RBL1]
- the complex of 117642070 [NCOR1] + HDAC1 + Sin3A -| Med
- Actbeta -> put
- 117649996 [BAMBI] -| sax
- Rho1 -> 117641748 [ROCK1]
- mts/Pp2A-29B -> S6k (dephosphorylation)

## Genes
- SkpA (117643167): S-phase kinase-associated protein 1 [K03094]
- Cul1 (117645753): cullin 1 [K03347]
- Pp2A-29B (117646102): serine\/threonine-protein phosphatase 2A 65 kDa regulatory subunit A alpha isoform isoform X1 [K03456]
- 117639298: RING-box protein 1A [K03868; EC 2.3.2.32]
- mts (117647658): serine/threonine-protein phosphatase 2A catalytic subunit beta isoform [K04382; EC 3.1.3.16]
- nej (117648496): histone acetyltransferase p300 [K04498; EC 2.3.1.48]
- Med (117647197): mothers against decapentaplegic homolog 4 [K04501]
- Rho1 (117639766): ras-like GTP-binding protein Rho1 isoform X1 [K04513]
- 117641748: rho-associated protein kinase 2 isoform X1 [K04514; EC 2.7.11.39]
- 117642070: nuclear receptor corepressor 2-like [K04650]
- sog (117649682): chordin [K04657]
- 117643409: noggin [K04658]
- dpp (117653664): bone morphogenetic protein 4 [K04662]
- put (117640845): activin receptor type-2A [K04670; EC 2.7.11.30]
- wit (117648854): bone morphogenetic protein receptor type-2 [K04671; EC 2.7.11.30]
- babo (117653889): TGF-beta receptor type-1 isoform X1 [K04674; EC 2.7.11.30]
- sax (117654434): activin receptor type-1 [K04675; EC 2.7.11.30]
- Mad (117654331): mothers against decapentaplegic homolog 1 [K04676]
- 117650042: mothers against decapentaplegic homolog 6 [K04677]
- Smurf (117650025): E3 ubiquitin-protein ligase SMURF1 isoform X1 [K04678; EC 2.3.2.26]
- Sara (117639932): zinc finger FYVE domain-containing protein 9 [K04679]
- 117642732: retinoblastoma-like protein 1 [K04681]
- 117639093: transcription factor E2F4/5 [K04682]
- Dp (117639818): transcription factor Dp-1 isoform X1 [K04683]
- S6k (117644318): ribosomal protein S6 kinase beta-1 [K04688; EC 2.7.11.1]
- HDAC1 (117651380): histone deacetylase HDAC1 [K06067; EC 3.5.1.98]
- fra (117654526): neogenin [K06766]
- 117644678: RGM domain family member B [K06847]
- 117649996: BMP and activin membrane-bound inhibitor [K10162]
- Sin3A (117645714): paired amphipathic helix protein Sin3a [K11644]
- 117650319: LOW QUALITY PROTEIN: bone morphogenetic protein receptor type-1B-like [K13578; EC 2.7.11.30]
- gbb (117639301): bone morphogenetic protein 7 [K16621]
- emc (117650913): DNA-binding protein inhibitor ID2 [K17693]
- 117642794: homeobox protein TGIF1 [K19383]
- MAN1 (117640643): inner nuclear membrane protein Man1 [K19410]
- Actbeta (117643739): inhibin beta B chain [K22687]
- 117644781: thrombospondin type-1 domain-containing protein 4 [K23377]

Name of this pathway: TGF-beta signaling pathway - Thrips palmi (melon thrips)
KEGG pathway tpal04350
Class: Environmental Information Processing > Signal transduction
